Bacillus subtilis SRCM103571

Carbohydrate-active enzymes of this genome, by CAZy family (locus or protein name [GenBank protein]).
Taxonomy ID: 1423
Lineage: cellular organisms; Bacteria; Bacillati; Bacillota; Bacilli; Caryophanales; Bacillaceae; Bacillus; group; Bacillus subtilis
Glycoside Hydrolases (GH) in 54 proteins; GlycosylTransferases (GT) in 48 proteins; Polysaccharide Lyases (PL) in 7 proteins; Carbohydrate Esterases (CE) in 12 proteins; Carbohydrate-Binding Modules (CBM) in 25 proteins

GH1
  EQZ01_20685 [QAT47929.1]
  EQZ01_21130 [QAT48014.1]
  EQZ01_02185 (BglC) [QAT44537.1]
  EQZ01_03475 [QAT44765.1]
GH3
  EQZ01_01245 (NagZ) [QAT44369.1]
GH4
  EQZ01_04455 [QAT44949.1]
  EQZ01_04955 [QAT45042.1]
  EQZ01_20350 [QAT47865.1]
  EQZ01_15615 [QAT47001.1]
GH5+CBM3
  EQZ01_10270 [QAT46031.1]
GH11
  EQZ01_10650 [QAT46097.1]
  EQZ01_09970 (fragment) [QAT48181.1]
GH13
  EQZ01_04780 (TreC) [QAT45009.1]
  EQZ01_16260 [QAT47099.1]
  EQZ01_01870 [QAT44479.1]
  EQZ01_18195 [QAT47462.1]
GH13+CBM26
  EQZ01_01975 (AmyE) [QAT44498.1]
GH16
  EQZ01_20595 (BglS) [QAT47913.1]
GH18
  EQZ01_17955 [QAT47417.1]
  EQZ01_07980 [QAT45591.1]
GH23
  EQZ01_06770 [QAT48156.1]
  EQZ01_10800 [QAT46117.1]
GH26
  EQZ01_03495 [QAT44769.1]
  EQZ01_13430 [QAT46606.1]
GH30
  EQZ01_10280 [QAT46033.1]
GH32
  EQZ01_18140 [QAT47453.1]
  EQZ01_20035 [QAT47807.1]
  EQZ01_13715 [QAT46648.1]
GH32+CBM66
  EQZ01_13905 [QAT46681.1]
GH42
  EQZ01_04430 [QAT44944.1]
  EQZ01_17980 [QAT47422.1]
GH43
  EQZ01_20735 [QAT47939.1]
  EQZ01_14865 [QAT46860.1]
GH43+CBM6
  EQZ01_10285 (XynD) [QAT48184.1]
GH43+CBM91
  EQZ01_09950 [QAT45972.1]
GH46
  EQZ01_13830 [QAT46666.1]
GH51
  EQZ01_14705 [QAT46831.1]
  EQZ01_14820 [QAT46851.1]
GH53
  EQZ01_17975 [QAT47421.1]
GH65
  EQZ01_18200 [QAT48256.1]
GH68
  EQZ01_18135 [QAT47452.1]
GH73
  EQZ01_16155 [QAT47082.1]
  EQZ01_18835 [QAT47583.1]
  EQZ01_17045 [QAT47244.1]
GH105
  EQZ01_04390 [QAT44936.1]
  EQZ01_15530 [QAT48233.1]
GH126
  EQZ01_02635 [QAT44622.1]
GH171
  EQZ01_01240 [QAT44368.1]
GHnc
  EQZ01_04970 [QAT45045.1]
GT1
  UDP-Glc: steviolglucoside β-glucosyltransferase (YojK; EQZ01_10960) [QAT46148.1]
  EQZ01_13395 [QAT46600.1]
  EQZ01_03415 [QAT44754.1]
  EQZ01_07120 [QAT45427.1]
GT2
  EQZ01_07500 [QAT45500.1]
  EQZ01_19980 [QAT47796.1]
  EQZ01_18745 [QAT47566.1]
  EQZ01_18680 [QAT47554.1]
  EQZ01_18050 [QAT47436.1]
  EQZ01_18715 [QAT47560.1]
  EQZ01_18790 [QAT47575.1]
  EQZ01_02650 [QAT44624.1]
  EQZ01_05135 [QAT45077.1]
  EQZ01_18785 [QAT47574.1]
  EQZ01_11170 [QAT46187.1]
  EQZ01_18075 [QAT47441.1]
  EQZ01_04550 [QAT44968.1]
  EQZ01_07760 [QAT45548.1]
  EQZ01_18060 [QAT47438.1]
  EQZ01_20020 [QAT47804.1]
GT4
  EQZ01_11620 (BshA) [QAT46272.1]
  EQZ01_18750 [QAT47567.1]
  EQZ01_18700 [QAT47558.1]
  EQZ01_15930 [QAT47063.1]
  EQZ01_18080 [QAT47442.1]
  EQZ01_18070 [QAT47440.1]
  EQZ01_18755 (fragment) [QAT47568.1]
  EQZ01_15915 [QAT47060.1]
  EQZ01_12925 [QAT46510.1]
  EQZ01_18675 [QAT48259.1]
GT5
  EQZ01_15950 (GlgA) [QAT47067.1]
GT8
  EQZ01_20255 [QAT47848.1]
GT26
  EQZ01_18805 [QAT47578.1]
GT28
  EQZ01_07740 [QAT45544.1]
  EQZ01_08725 (MurG) [QAT45736.1]
  EQZ01_11320 [QAT46217.1]
GT35
  EQZ01_15945 [QAT47066.1]
GT51
  EQZ01_19770 [QAT47757.1]
  EQZ01_06010 [QAT45220.1]
  EQZ01_16375 [QAT47121.1]
  EQZ01_11550 [QAT46259.1]
GT119
  EQZ01_20075 [QAT47815.1]
  EQZ01_08720 (SpovE) [QAT45735.1]
  EQZ01_08530 [QAT45698.1]
GT122
  EQZ01_18065 [QAT47439.1]
GTnc
  EQZ01_04555 [QAT44969.1]
  EQZ01_19950 [QAT47790.1]
  EQZ01_04545 [QAT44967.1]
PL1
  EQZ01_10550 [QAT46081.1]
  EQZ01_04665 [QAT44989.1]
PL3
  EQZ01_18400 [QAT47499.1]
PL9
  EQZ01_19210 [QAT47656.1]
PL11
  EQZ01_04420 [QAT44942.1]
  EQZ01_04415 [QAT44941.1]
PL26
  EQZ01_04435 [QAT44945.1]
CE4
  EQZ01_09470 [QAT45882.1]
  EQZ01_03205 [QAT44713.1]
  EQZ01_04860 (PdaA) [QAT45025.1]
  EQZ01_05770 [QAT45177.1]
  EQZ01_07060 [QAT45415.1]
  EQZ01_00940 (PdaB) [QAT44331.1]
CE7
  EQZ01_02045 [QAT44511.1]
CE9
  EQZ01_18430 (NagA) [QAT47505.1]
CE12
  EQZ01_04400 [QAT44938.1]
  EQZ01_04425 [QAT44943.1]
  EQZ01_20620 [QAT47918.1]
CE14
  EQZ01_11625 (Bshb1) [QAT46273.1]
CBM34+GH13
  EQZ01_18225 [QAT47467.1]
CBM48+GH13
  EQZ01_15965 (GlgB) [QAT47070.1]
CBM50
  EQZ01_07385 [QAT45478.1]
  EQZ01_08125 [QAT48170.1]
  EQZ01_14490 [QAT46789.1]
  EQZ01_07975 [QAT45590.1]
  EQZ01_14345 [QAT46761.1]
  EQZ01_07970 [QAT45589.1]
  EQZ01_07245 [QAT45452.1]
  EQZ01_07450 [QAT45490.1]
  EQZ01_11900 [QAT46326.1]
CBM50+CBM50
  EQZ01_10840 [QAT46125.1]
CBM50+CBM50+CBM50
  EQZ01_05655 [QAT45156.1]
CBM50+CBM50+CBM50+CBM50
  EQZ01_10955 [QAT46147.1]
CBM50+CBM50+CBM50+CBM50+CBM50
  EQZ01_05630 [QAT45151.1]
CBM50+CBM50+GH18
  EQZ01_00110 [QAT44192.1]
  EQZ01_03410 [QAT44753.1]
CBM63
  EQZ01_10540 [QAT46079.1]
CBM68+CBM48+GH13
  EQZ01_15440 (PulA) [QAT46970.1]